Organism: Mycobacterium lehmannii. Proteins placed by automatic annotation (unreviewed entries).

Other members. Genes: AU192_06620 (A0A101AAU4)

Pathway: UDP-alpha-D-xylose biosynthesis (nucleotide-sugar biosynthesis) in Mycobacterium lehmannii.
